Taurine and hypotaurine metabolism - Auritidibacter sp. NML130574
KEGG pathway aul00430
Organism: Auritidibacter sp. NML130574 (Prokaryotes > Bacteria > Actinomycetota > Auritidibacter)
Genes are placed on KEGG's reference pathway by orthology. The organism may not use every step.
Only part of this genome's gene assignments is listed here.
Class: Metabolism > Metabolism of other amino acids

[Phosphate acetyltransferase-acetate kinase pathway, acetyl-CoA => acetate (module M00579, complete in this genome)]
(1) Acetyl-CoA <=> Acetyl phosphate. Acetyl-CoA + Orthophosphate <=> CoA + Acetyl phosphate (R00230, EC 2.3.1.8). Catalysed by phosphate acetyltransferase: DCC27_008470.
(2) Acetyl phosphate <=> Acetate. ATP + Acetate <=> ADP + Acetyl phosphate (R00315, EC 2.7.2.1). Catalysed by acetate kinase: DCC27_008475.

[Further reactions]
  2-Oxoglutarate + Taurine => L-Glutamate + Sulfoacetaldehyde. Taurine + 2-Oxoglutarate <=> Sulfoacetaldehyde + L-Glutamate (R01684, EC 2.6.1.55). Catalysed by taurine---2-oxoglutarate transaminase: DCC27_007005.
  L-Glutamate => 2-Oxoglutarate. L-Glutamate + NAD+ + H2O <=> 2-Oxoglutarate + Ammonia + NADH + H+ (R00243, EC 1.4.1.2). Catalysed by glutamate dehydrogenase: DCC27_001360.

[Modules complete in this genome]
  Phosphate acetyltransferase-acetate kinase pathway, acetyl-CoA => acetate (M00579)
